A KEGG organism pathway
Organism: Rhizobium rhizogenes K84 (Prokaryotes > Bacteria > Alphaproteobacteria > Rhizobium)
Genes are placed on KEGG's reference pathway by orthology. The organism may not use every step.

## Reaction sequence 1
Step 1: D-Glucose 1-phosphate => dTDP-glucose. dTTP + D-Glucose 1-phosphate <=> Diphosphate + dTDP-glucose (R02328, EC 2.7.7.24). Catalysed by glucose-1-phosphate thymidylyltransferase: rfbA (Arad_4835).
Step 2: dTDP-glucose => dTDP-4-oxo-6-deoxy-D-glucose. dTDP-glucose <=> dTDP-4-oxo-6-deoxy-D-glucose + H2O (R06513, EC 4.2.1.46). Catalysed by dTDP-glucose 4,6-dehydratase: rfbB (Arad_4837).
Step 3: dTDP-4-oxo-6-deoxy-D-glucose <=> dTDP-4-dehydro-beta-L-rhamnose (R06514, EC 5.1.3.13). Catalysed by dTDP-4-dehydrorhamnose 3,5-epimerase: rfbC (Arad_4836).
Step 4: dTDP-4-dehydro-beta-L-rhamnose => dTDP-L-rhamnose. dTDP-L-rhamnose + NADP+ <=> dTDP-4-dehydro-beta-L-rhamnose + NADPH + H+ (R02777, EC 1.1.1.133). Catalysed by dTDP-4-dehydrorhamnose reductase: rfbD (Arad_4838).

## Further reactions
- D-Glucose 1-phosphate <=> D-Glucose 6-phosphate (R08639, EC 5.4.2.2). Catalysed by phosphoglucomutase: pgm (Arad_3873).
- 1D-myo-Inositol 3-phosphate => myo-Inositol. 1D-myo-Inositol 3-phosphate + H2O <=> myo-Inositol + Orthophosphate (R01187, EC 3.1.3.25). Catalysed by myo-inositol-1(or 4)-monophosphatase: Arad_1088, accG (Arad_14122), suhBch (Arad_3759), Arad_7753, Arad_9967.
- myo-Inositol => 2,4,6/3,5-Pentahydroxycyclohexanone. myo-Inositol + NAD+ <=> 2,4,6/3,5-Pentahydroxycyclohexanone + NADH + H+ (R01183, EC 1.1.1.18). Catalysed by myo-inositol 2-dehydrogenase / D-chiro-inositol 1-dehydrogenase: idhA (Arad_0103), Arad_0116, idhA (Arad_3362), idhA (Arad_8534).
- D-Glucose => D-Glucose 6-phosphate. ATP + D-Glucose <=> ADP + D-Glucose 6-phosphate (R00299, EC 2.7.1.2). Catalysed by glucokinase: glk (Arad_0297); glucokinase: Arad_9637.

This pathway is Streptomycin biosynthesis - Rhizobium rhizogenes K84.
KEGG pathway ara00521
Class: Metabolism > Biosynthesis of other secondary metabolites

Streptomycin is an aminocyclitol-aminoglycoside antibiotic produced by Streptomyces griseus. Streptomycin consists of aminocyclitol (streptidine), 6-deoxyhexose (streptose), and N-methyl-L-glucosamine moieties, which are formed by independent biosynthetic pathways. All of the moieties are derived from D-glucose. The streptidine moiety is synthesized via myo-inositol, which is then oxidized at C-1 and transaminated to give scyllo-inosamine. After phosphorylation, the compound is transamidinated by arginine. The same procedure is repeated at the C-3 position. The streptose moiety is made from D-glucose via a dTDP-glucose pathway. The exact biosynthetic route for the N-methyl-L-glucosamine moiety is unknown, though the biosynthetic gene cluster have been proposed.

## Modules complete in this genome
- dTDP-L-Rha biosynthesis, Glc-1P => dTDP-L-Rha (M00793)
